NAD(+) biosynthesis in Gymnodinialimonas ceratoperidinii

Class: Cofactor biosynthesis. Proteins placed by automatic annotation (unreviewed entries).

Sub-pathway: iminoaspartate from L-aspartate (dehydrogenase route)
Step 1 of 1: aspartate dehydrogenase (EC 1.4.1.21). Genes: nadX (KYE46_09775, A0A8F6Y9T8)
  L-aspartate + NAD(+) + H2O = oxaloacetate + NH4(+) + NADH + H(+) [RHEA:11788]
  L-aspartate + NADP(+) + H2O = oxaloacetate + NH4(+) + NADPH + H(+) [RHEA:11784]

Sub-pathway: nicotinate D-ribonucleotide from nicotinate
Step 1 of 1: nicotinate phosphoribosyltransferase (EC 6.3.4.21). Genes: pncB (KYE46_01215, A0A8F6TVX3)
  5-phospho-alpha-D-ribose 1-diphosphate + nicotinate + ATP + H2O = nicotinate beta-D-ribonucleotide + ADP + phosphate + diphosphate [RHEA:36163]

Sub-pathway: deamido-NAD(+) from nicotinate D-ribonucleotide
Step 1 of 1: nicotinate-nucleotide adenylyltransferase (EC 2.7.7.18). Genes: nadD (KYE46_04765, A0A8F6TY20)
  nicotinate beta-D-ribonucleotide + ATP + H(+) = deamido-NAD(+) + diphosphate [RHEA:22860]

Sub-pathway: NAD(+) from deamido-NAD(+) (L-Gln route)
Step 1 of 1: NAD(+) synthase (glutamine-hydrolyzing) (EC 6.3.5.1). Genes: nadE (KYE46_05955, A0A8F6YC27)
  deamido-NAD(+) + L-glutamine + ATP + H2O = L-glutamate + AMP + diphosphate + NAD(+) + H(+) [RHEA:24384]

Sub-pathway: quinolinate from L-kynurenine
Step 3 of 3: 3-hydroxyanthranilate 3,4-dioxygenase (EC 1.13.11.6). Genes: nbaC (KYE46_13860, A0A8F6TUL2)
  3-hydroxyanthranilate + O2 = (2Z,4Z)-2-amino-3-carboxymuconate 6-semialdehyde [RHEA:17953]
